A KEGG organism pathway
Organism: Algoriphagus halophilus (Prokaryotes > Bacteria > Bacteroidota > Algoriphagus)
The steps and any description are KEGG's general ones. This genome's genes are matched to them by orthology.
Only part of this genome's gene assignments is listed here.

## Genes
- secE (V8V91_19685): preprotein translocase subunit SecE [K03073]
- secG (V8V91_25650): preprotein translocase subunit SecG [K03075]
- yajC (V8V91_18420): preprotein translocase subunit YajC [K03210]
- yidC (V8V91_08330): YidC/Oxa1 family membrane protein insertase [K03217]
- ribD (V8V91_16350): diaminohydroxyphosphoribosylaminopyrimidine deaminase / 5-amino-6-(5-phosphoribosylamino)uracil reductase [K11752; EC 3.5.4.26, 1.1.1.193]
- secDF (V8V91_13365): SecD/SecF fusion protein [K12257]
- V8V91_00115: TolC family protein [K18139]
- V8V91_20680: TolC family protein [K18139]
- V8V91_21005: HlyD family efflux transporter periplasmic adaptor subunit [K20345]

Name of this pathway: Quorum sensing - Algoriphagus halophilus
KEGG pathway ahap02024
Class: Cellular Processes > Cellular community - prokaryotes
